A KEGG organism pathway
Organism: Esox lucius (northern pike) (Eukaryotes > Animals > Fishes > other Teleostei)
Projected from a reference pathway through KEGG orthologs, so not all of it need apply to this organism.

## Interactions and regulation (reference wiring, genes placed by orthology)
  Key: -> activation, -| inhibition, => induced expression, =| repressed expression, --- binding, -+- dissociation, ..> indirect effect, -/- lost interaction, ... state change.
  tlr1 --- tlr18/tlr2
  tlr18/tlr2 -> rac1b/rac1; the complex of myd88 + tollip + tirap
  rac1b/rac1 -> pik3ca group (pik3ca, pik3cd, pik3cb, pik3r1, pik3r3b, pik3r2, zgc:158659, 105028918 [PIK3CA_B_D], 105021974 [PIK3R1_2_3], 105025378 [PIK3R1_2_3], 105026229 [PIK3R1_2_3])
  pik3ca group -> akt1 group (akt1, akt3a, akt3b, akt2, 105017614 [AKT], 105024916 [AKT]) (indirect effect)
  akt1 group -> nfkb1/rela (indirect effect)
  nfkb1/rela => tnfb; il1b/105009489 [IL1B]; 105012469 [IL6]; il12a group (il12a, il12ba, il12b2, il12bb); 105026796 [IL8]/105026815 [IL8]/106024448 [IL8]; ccl22
  105005611 [TLR6] --- tlr18/tlr2
  myd88 -> fadd; the complex of irak1 + irak4
  fadd -> casp8 group (casp8, casp10, 105006190 [CASP8], 105009870 [CASP8], 105021271 [CASP8])
  the complex of irak1 + irak4 -> traf6
  traf6 -> map3k7/105015746 [MAP3K7]; irf5
  map3k7/105015746 [MAP3K7] -> ikbkb; map2k6/105031287 [MAP2K6]; map2k4a/map2k4b/map2k7 (phosphorylation)
  ikbkb phosphorylates nfkbiaa/nfkbiab
  nfkbiaa/nfkbiab -| nfkb1/rela
  map2k4a/map2k4b/map2k7 phosphorylates mapk8b group (mapk8b, mapk8a, mapk10, 105024911 [JNK], 105025816 [JNK])
  mapk8b group phosphorylates fosab group (fosab, fosaa, jun, june, 105005940 [FOS])
  fosab group => tnfb; il1b/105009489 [IL1B]; 105012469 [IL6]; il12a group; 105026796 [IL8]/105026815 [IL8]/106024448 [IL8]; ccl22
  map2k6/105031287 [MAP2K6] phosphorylates mapk14b group (mapk14b, mapk13, mapk12a, mapk12b, mapk11, mapk14a, zgc:171775)
  mapk14b group -> fosab group
  irf5 => tnfb; il1b/105009489 [IL1B]; 105012469 [IL6]; il12a group; 105026796 [IL8]/105026815 [IL8]/106024448 [IL8]; ifnphi4 group (ifnphi4, 105008644 [IFNA], 105008645 [IFNA], 105023354 [IFNA], 105023355 [IFNA], 105023401 [IFNA], 106024529 [IFNA], 109616238 [IFNA], 114828768 [IFNA], 114840176 [IFNA], 114840178 [IFNA], 114840421 [IFNA], 114840426 [IFNA])
  irf5 is linked to ccl22 (relation type not given)
  the complex of myd88 + tirap -> traf6
  tab1 --- tab2; map3k7/105015746 [MAP3K7]
  the complex of ikbkb + chuk/105010696 [IKBKA] + ikbkg -> nfkb1
  ripk1l -| traf6
  map3k8 -| nfkb1
  map3k8 phosphorylates map2k1/map2k2a/map2k2b
  map2k1/map2k2a/map2k2b phosphorylates mapk1/mapk3
  mapk1/mapk3 -> fosab group
  tlr9 -> myd88
  myd88 -> irak1
  tlr3 -> ticam1
  ticam1 -> traf3; the complex of traf6 + ripk1l
  the complex of traf6 + ripk1l -> map3k7/105015746 [MAP3K7]
  traf3 -> the complex of tbk1 + ikbke
  the complex of tbk1 + ikbke -> irf7; irf3 (phosphorylation)
  irf7 => ifnphi4 group
  irf3 => cd40; 105031508 [CD80]; 105014542 [CXCL10]/105014544 [CXCL10]; cxcl-c13b
  tlr7/tlr8b/105018722 [TLR8] --- myd88
  irak4 --- traf6
  irak4 -> irak1 (phosphorylation)
  irak1 -> irf7 (phosphorylation)
  traf6 -> irf7 (phosphorylation)
  chuk/105010696 [IKBKA] phosphorylates irf7
  ifnphi4 group -> crfb2
  crfb2 -> jak1/105024705 [JAK1]; tyk2
  tyk2 -> the complex of stat2 + stat1a/105022417 [STAT1]/105022492 [STAT1]
  the complex of stat2 + stat1a/105022417 [STAT1]/105022492 [STAT1] => 105014542 [CXCL10]/105014544 [CXCL10]
  jak1/105024705 [JAK1] -> the complex of stat2 + stat1a/105022417 [STAT1]/105022492 [STAT1]
  stat1a/105022417 [STAT1]/105022492 [STAT1] => cxcl-c13b

## Genes
  zgc:158659 (105009929): phosphatidylinositol 4,5-bisphosphate 3-kinase catalytic subunit alpha isoform-like isoform X1 [K00922; EC 2.7.1.153]
  pik3ca (105025897): phosphatidylinositol 4,5-bisphosphate 3-kinase catalytic subunit alpha isoform [K00922; EC 2.7.1.153]
  pik3cd (105026926): phosphatidylinositol 4,5-bisphosphate 3-kinase catalytic subunit delta isoform isoform X1 [K00922; EC 2.7.1.153]
  105028918: phosphatidylinositol 4,5-bisphosphate 3-kinase catalytic subunit alpha isoform [K00922; EC 2.7.1.153]
  pik3cb (105029118): phosphatidylinositol 4,5-bisphosphate 3-kinase catalytic subunit beta isoform isoform X3 [K00922; EC 2.7.1.153]
  ctsk (105009269): cathepsin K [K01371; EC 3.4.22.38]
  fadd (105017350): FAS-associated death domain protein [K02373]
  nfkb1 (105029910): nuclear factor NF-kappa-B p105 subunit isoform X1 [K02580]
  pik3r1 (105015144): phosphatidylinositol 3-kinase regulatory subunit alpha isoform X1 [K02649]
  105021974: phosphatidylinositol 3-kinase regulatory subunit gamma [K02649]
  pik3r3b (105024545): phosphatidylinositol 3-kinase regulatory subunit gamma isoform X1 [K02649]
  105025378: phosphatidylinositol 3-kinase regulatory subunit alpha [K02649]
  105026229: phosphatidylinositol 3-kinase regulatory subunit gamma isoform X1 [K02649]
  pik3r2 (109614581): phosphatidylinositol 3-kinase regulatory subunit gamma-like isoform X1 [K02649]
  ripk1l (105018575): receptor-interacting serine/threonine-protein kinase 1 [K02861; EC 2.7.11.1]
  tnfb (105031348): tumor necrosis factor-like [K03156]
  cd40 (105013652): tumor necrosis factor receptor superfamily member 5-like precursor [K03160]
  traf3 (105023593): TNF receptor-associated factor 3 [K03174]
  traf6 (105025313): TNF receptor-associated factor 6 isoform X1 [K03175; EC 2.3.2.27]
  map2k1 (105006978): dual specificity mitogen-activated protein kinase kinase 1 [K04368; EC 2.7.12.2]
  map2k2a (105011557): dual specificity mitogen-activated protein kinase kinase 2 [K04369; EC 2.7.12.2]
  map2k2b (105020581): dual specificity mitogen-activated protein kinase kinase 2-like [K04369; EC 2.7.12.2]
  mapk1 (105006515): mitogen-activated protein kinase 1 [K04371; EC 2.7.11.24]
  mapk3 (105012809): mitogen-activated protein kinase 1 [K04371; EC 2.7.11.24]
  105005940: proto-oncogene c-Fos-like [K04379]
  fosab (105005941): proto-oncogene c-Fos [K04379]
  fosaa (105026425): proto-oncogene c-Fos-like isoform X1 [K04379]
  rac1b (105026138): ras-related C3 botulinum toxin substrate 1 isoform X1 [K04392]
  rac1 (105031492): ras-related C3 botulinum toxin substrate 1 [K04392]
  105006190: caspase-8 isoform X1 [K04398; EC 3.4.22.61]
  105009870: caspase-8 isoform X1 [K04398; EC 3.4.22.61]
  casp8 (105021259): caspase-8-like isoform X1 [K04398; EC 3.4.22.61]
  105021271: caspase-7 [K04398; EC 3.4.22.61]
  casp10 (105024762): caspase-8 [K04398; EC 3.4.22.61]
  tab1 (105031193): TGF-beta-activated kinase 1 and MAP3K7-binding protein 1 isoform X1 [K04403]
  tab2 (105017897): TGF-beta-activated kinase 1 and MAP3K7-binding protein 2 isoform X1 [K04404]
  map3k8 (105019416): mitogen-activated protein kinase kinase kinase 8 isoform X1 [K04415; EC 2.7.11.25]
  105015746: mitogen-activated protein kinase kinase kinase 7 [K04427; EC 2.7.11.25]
  map3k7 (105017873): mitogen-activated protein kinase kinase kinase 7 isoform X1 [K04427; EC 2.7.11.25]
  map2k4a (105022938): dual specificity mitogen-activated protein kinase kinase 4 isoform X2 [K04430; EC 2.7.12.2]
  map2k4b (105023011): dual specificity mitogen-activated protein kinase kinase 4 isoform X1 [K04430; EC 2.7.12.2]
  map2k7 (105021508): dual specificity mitogen-activated protein kinase kinase 7 isoform X1 [K04431; EC 2.7.12.2]
  map2k6 (105027407): dual specificity mitogen-activated protein kinase kinase 6 isoform X1 [K04433; EC 2.7.12.2]
  105031287: dual specificity mitogen-activated protein kinase kinase 6 [K04433; EC 2.7.12.2]
  mapk8b (105006595): mitogen-activated protein kinase 8 isoform X1 [K04440; EC 2.7.11.24]
  105024911: mitogen-activated protein kinase 9-like isoform X1 [K04440; EC 2.7.11.24]
  105025816: mitogen-activated protein kinase 9 isoform X1 [K04440; EC 2.7.11.24]
  mapk8a (105027233): mitogen-activated protein kinase 8 isoform X2 [K04440; EC 2.7.11.24]
  mapk10 (105031053): mitogen-activated protein kinase 10 isoform X1 [K04440; EC 2.7.11.24]
  mapk14b (105007426): mitogen-activated protein kinase 14A isoform X1 [K04441; EC 2.7.11.24]
  mapk13 (105013860): mitogen-activated protein kinase 13 [K04441; EC 2.7.11.24]
  mapk12a (105018147): mitogen-activated protein kinase 12 isoform X1 [K04441; EC 2.7.11.24]
  mapk12b (105020225): mitogen-activated protein kinase 12 [K04441; EC 2.7.11.24]
  mapk11 (105020226): mitogen-activated protein kinase 11 [K04441; EC 2.7.11.24]
  zgc:171775 (105023872): mitogen-activated protein kinase 12 [K04441; EC 2.7.11.24]
  mapk14a (105023895): mitogen-activated protein kinase 14A isoform X1 [K04441; EC 2.7.11.24]
  jun (105011734): transcription factor AP-1 [K04448]
  june (105020506): transcription factor AP-1 [K04448]
  jun (105022094): transcription factor AP-1 [K04448]
  akt1 (105015651): RAC-alpha serine/threonine-protein kinase [K04456; EC 2.7.11.1]
  105017614: RAC-alpha serine/threonine-protein kinase isoform X1 [K04456; EC 2.7.11.1]
  akt3a (105021234): RAC-gamma serine/threonine-protein kinase isoform X1 [K04456; EC 2.7.11.1]
  akt3b (105021541): RAC-gamma serine/threonine-protein kinase [K04456; EC 2.7.11.1]
  akt2 (105023568): RAC-beta serine/threonine-protein kinase isoform X1 [K04456; EC 2.7.11.1]
  105024916: RAC-beta serine/threonine-protein kinase [K04456; EC 2.7.11.1]
  chuk (105006906): inhibitor of nuclear factor kappa-B kinase subunit alpha [K04467; EC 2.7.11.10]
  105010696: inhibitor of nuclear factor kappa-B kinase subunit alpha [K04467; EC 2.7.11.10]
  il1b (105007339): interleukin-1 beta [K04519]
  105009489: interleukin-1 beta isoform X1 [K04519]
  myd88 (105007691): myeloid differentiation primary response protein MyD88 [K04729]
  irak1 (105028326): interleukin-1 receptor-associated kinase 1 [K04730; EC 2.7.11.1]
  irak4 (105026619): interleukin-1 receptor-associated kinase 4 isoform X1 [K04733; EC 2.7.11.1]
  nfkbiaa (105015312): NF-kappa-B inhibitor alpha [K04734]
  nfkbiab (105015478): NF-kappa-B inhibitor alpha [K04734]
  rela (105020694): putative transcription factor p65 homolog [K04735]
  crfb2 (105031504): interferon alpha/beta receptor 2 isoform X2 [K05131]
  tlr1 (105026167): toll-like receptor 1 [K05398]
  bpifcl (105026332): lipopolysaccharide-binding protein [K05399]
  tlr3 (105022862): toll-like receptor 3 [K05401]
  tollip (105027394): toll-interacting protein [K05402]
  tirap (105023818): toll-interleukin 1 receptor (TIR) domain-containing adaptor protein [K05403]
  tlr7 (105018780): toll-like receptor 7 [K05404]
  105012469: LOW QUALITY PROTEIN: interleukin-6-like [K05405]
  il12a (109616205): uncharacterized protein LOC109616205 [K05406]
  tbk1 (105026533): serine/threonine-protein kinase TBK1 [K05410; EC 2.7.11.10]
  irf3 (105026239): interferon regulatory factor 3 isoform X1 [K05411]
  105031508: butyrophilin-like protein 10 [K05412]
  105008644: interferon a3 [K05414]
  105008645: interferon a3-like [K05414]
  105023354: interferon alpha-13-like [K05414]
  105023355: interferon beta-like [K05414]
  105023401: interferon beta-like [K05414]
  ifnphi4 (106024123): interferon a3 [K05414]
  106024529: interferon beta-like [K05414]
  109616238: interferon alpha-7-like [K05414]
  114828768: interferon a3-like [K05414]
  114840176: interferon alpha-1-like [K05414]
  114840178: interferon beta-like [K05414]
  114840421: interferon beta-like [K05414]
  114840426: interferon beta-like [K05414]
  cxcl-c13b (105010684): C-X-C motif chemokine 9 [K05416]
  il12ba (105006256): interleukin-12 subunit beta-like [K05425]
  il12b2 (105009140): interleukin-12 subunit beta isoform X1 [K05425]
  il12bb (105011273): interleukin-12 subunit beta [K05425]
  ticam1 (105018625): TIR domain-containing adapter molecule 1 [K05842]
  ikbkb (105014298): inhibitor of nuclear factor kappa-B kinase subunit beta [K07209; EC 2.7.11.10]
  ikbkg (105030753): NF-kappa-B essential modulator [K07210]
  ikbke (105017402): inhibitor of nuclear factor kappa-B kinase subunit epsilon [K07211; EC 2.7.11.10]
  irf5 (105020171): interferon regulatory factor 5 [K09446]
  irf7 (105018339): interferon regulatory factor 7 isoform X1 [K09447]
  105026796: C-X-C motif chemokine 2-like precursor [K10030]
  105026815: permeability factor 2-like [K10030]
  106024448: permeability factor 2-like [K10030]
  tlr18 (105028681): toll-like receptor 2 type-1 isoform X1 [K10159]
  tlr2 (105030906): toll-like receptor 2 isoform X1 [K10159]
  tlr9 (105013993): toll-like receptor 9 isoform X1 [K10161]
  105005611: LOW QUALITY PROTEIN: toll-like receptor 1 [K10169]
  tlr8b (105015276): toll-like receptor 8 [K10170]
  105018722: toll-like receptor 8 [K10170]
  jak1 (105011918): tyrosine-protein kinase JAK1 [K11217; EC 2.7.10.2]
  105024705: tyrosine-protein kinase JAK1 isoform X1 [K11217; EC 2.7.10.2]
  tyk2 (105027793): non-receptor tyrosine-protein kinase TYK2 [K11219; EC 2.7.10.2]
  105022417: signal transducer and activator of transcription 1-alpha/beta-like isoform X1 [K11220]
  105022492: signal transducer and activator of transcription 1-alpha/beta isoform X1 [K11220]
  stat1a (105022527): signal transducer and activator of transcription 1-alpha/beta isoform X2 [K11220]
  stat2 (105017162): signal transducer and activator of transcription 1-alpha/beta isoform X1 [K11221]
  105014542: C-X-C motif chemokine 10-like precursor [K12671]
  105014544: C-X-C motif chemokine 11-1 [K12671]
  ccl22 (105018544): C-C motif chemokine 4 [K12964]

The pathway described above: Toll-like receptor signaling pathway - Esox lucius (northern pike)
KEGG pathway els04620
Class: Organismal Systems > Immune system

Specific families of pattern recognition receptors are responsible for detecting microbial pathogens and generating innate immune responses. Toll-like receptors (TLRs) are membrane-bound receptors identified as homologs of Toll in Drosophila. Mammalian TLRs are expressed on innate immune cells, such as macrophages and dendritic cells, and respond to the membrane components of Gram-positive or Gram-negative bacteria. Pathogen recognition by TLRs provokes rapid activation of innate immunity by inducing production of proinflammatory cytokines and upregulation of costimulatory molecules. TLR signaling pathways are separated into two groups: a MyD88-dependent pathway that leads to the production of proinflammatory cytokines with quick activation of NF-{kappa}B and MAPK, and a MyD88-independent pathway associated with the induction of IFN-beta and IFN-inducible genes, and maturation of dendritic cells with slow activation of NF-{kappa}B and MAPK.
